1,4-dihydroxy-2-naphthoate biosynthesis in Nocardia amikacinitolerans

Class: Quinol/quinone metabolism. Proteins placed by automatic annotation (unreviewed entries).

Sub-pathway: 1,4-dihydroxy-2-naphthoate from chorismate
Step 2 of 7: 2-succinyl-5-enolpyruvyl-6-hydroxy-3-cyclohexene-1-carboxylic-acid synthase (EC 2.2.1.9). Genes: menD (SAMN04244553_2823, A0A285LCA8)
  isochorismate + 2-oxoglutarate + H(+) = 5-enolpyruvoyl-6-hydroxy-2-succinyl-cyclohex-3-ene-1-carboxylate + CO2 [RHEA:25593]
Step 4 of 7: o-succinylbenzoate synthase (EC 4.2.1.113). Genes: menC (SAMN04244553_4429, A0A285LSQ8)
  (1R,6R)-6-hydroxy-2-succinyl-cyclohexa-2,4-diene-1-carboxylate = 2-succinylbenzoate + H2O [RHEA:10196]
Step 6 of 7: 1,4-dihydroxy-2-naphthoyl-CoA synthase (EC 4.1.3.36). Genes: menB (SAMN04244553_2826, A0A285L8F9)
  2-succinylbenzoyl-CoA + H(+) = 1,4-dihydroxy-2-naphthoyl-CoA + H2O [RHEA:26562]
